A KEGG organism pathway
Organism: Candidatus Saccharibacteria bacterium RAAC3_TM7_1 (Prokaryotes > Bacteria > Bacteria incertae sedis > unclassified Saccharibacteria)
The steps and any description are KEGG's general ones. This genome's genes are matched to them by orthology.

## Reactions
Nicotinate D-ribonucleotide <=> Deamino-NAD+. ATP + Nicotinate D-ribonucleotide <=> Diphosphate + Deamino-NAD+ (R03005, EC 2.7.7.18). Catalysed by nicotinate-nucleotide adenylyltransferase: RAAC3_TM7C01G0023.
Nicotinamide D-ribonucleotide <=> NAD+. ATP + Nicotinamide D-ribonucleotide <=> Diphosphate + NAD+ (R00137, EC 2.7.7.18). Catalysed by nicotinate-nucleotide adenylyltransferase: RAAC3_TM7C01G0023.

The pathway described above: Nicotinate and nicotinamide metabolism - Candidatus Saccharibacteria bacterium RAAC3_TM7_1
KEGG pathway sbe00760
Class: Metabolism > Metabolism of cofactors and vitamins
